Acetyl-CoA biosynthesis in Aureimonas fodinaquatilis

Class: Metabolic intermediate biosynthesis. Proteins placed by automatic annotation (unreviewed entries).

Sub-pathway: acetyl-CoA from acetate
Step 1 of 2: acetate kinase (EC 2.7.2.1). Genes: ackA (FPY71_16695, A0A5B0DP41)
  acetate + ATP = acetyl phosphate + ADP [RHEA:11352]
